# Propanoate metabolism - Pseudomonas wayambapalatensis
KEGG pathway pwy00640
Organism: Pseudomonas wayambapalatensis (Prokaryotes > Bacteria > other Gammaproteobacteria > Pseudomonas)
Projected from a reference pathway through KEGG orthologs, so not all of it need apply to this organism.
Class: Metabolism > Carbohydrate metabolism

Methylcitrate cycle (module M00982, complete in this genome)
1. Oxaloacetate + Propanoyl-CoA <=> 2-Methylcitrate. 2-Methylcitrate + CoA <=> Propanoyl-CoA + Oxaloacetate + H2O (R00931, EC 2.3.3.5). Catalysed by 2-methylcitrate synthase: prpC (HU734_016895).
2. 2-Methylcitrate => 2-Methyl-trans-aconitate. 2-Methylcitrate <=> 2-Methyl-trans-aconitate + H2O (R11263, EC 4.2.1.117). Catalysed by 2-methylcitrate dehydratase (2-methyl-trans-aconitate forming): acnD (HU734_016890).
3. 2-Methyl-trans-aconitate <=> (Z)-But-2-ene-1,2,3-tricarboxylate (R11264, EC 5.3.3.-). Catalysed by 2-methylaconitate isomerase: prpF (HU734_016885).
4. (Z)-But-2-ene-1,2,3-tricarboxylate <=> (2S,3R)-3-Hydroxybutane-1,2,3-tricarboxylate. (2S,3R)-3-Hydroxybutane-1,2,3-tricarboxylate <=> (Z)-But-2-ene-1,2,3-tricarboxylate + H2O (R04425, EC 4.2.1.99). Catalysed by aconitate hydratase 2 / 2-methylisocitrate dehydratase: acnB (HU734_016880).
5. (2S,3R)-3-Hydroxybutane-1,2,3-tricarboxylate <=> Succinate. (2S,3R)-3-Hydroxybutane-1,2,3-tricarboxylate <=> Pyruvate + Succinate (R00409, EC 4.1.3.30). Catalysed by methylisocitrate lyase: prpB (HU734_016900).
6. Succinate => Fumarate. Quinone + Succinate <=> Hydroquinone + Fumarate (R02164, EC 1.3.5.1). Catalysed by succinate dehydrogenase flavoprotein subunit: sdhA (HU734_009325); succinate dehydrogenase iron-sulfur subunit: HU734_009330; succinate dehydrogenase cytochrome b subunit: sdhC (HU734_009315); succinate dehydrogenase membrane anchor subunit: sdhD (HU734_009320).
7. Fumarate => (S)-Malate. (S)-Malate <=> Fumarate + H2O (R01082, EC 4.2.1.2). Catalysed by fumarate hydratase, class I: HU734_006020; fumarate hydratase, class II: HU734_007580, HU734_021020.
8. (S)-Malate => Oxaloacetate. (S)-Malate + Quinone <=> Oxaloacetate + Hydroquinone (R00361, EC 1.1.5.4). Catalysed by malate dehydrogenase (quinone): mqo (HU734_019140), mqo (HU734_021695).

Further reactions
* Propanoyl-CoA <=> Propenoyl-CoA. Electron-transferring flavoprotein + Propanoyl-CoA <=> Reduced electron-transferring flavoprotein + Propenoyl-CoA (R04432, EC 1.3.8.1). Catalysed by butyryl-CoA dehydrogenase: HU734_009635.
* Propenoyl-CoA <=> 3-Hydroxypropionyl-CoA. 3-Hydroxypropionyl-CoA <=> Propenoyl-CoA + H2O (R03045, EC 4.2.1.17). Catalysed by enoyl-CoA hydratase: HU734_013980, HU734_009640; 3-hydroxyacyl-CoA dehydrogenase / enoyl-CoA hydratase / 3-hydroxybutyryl-CoA epimerase / enoyl-CoA isomerase: fadB (HU734_009000).
* 3-Oxopropanoate => Acetyl-CoA. 3-Oxopropanoate + CoA + NAD+ <=> Acetyl-CoA + CO2 + NADH + H+ (R00705, EC 1.2.1.18, 1.2.1.27). Catalysed by malonate-semialdehyde dehydrogenase (acetylating) / methylmalonate-semialdehyde dehydrogenase: HU734_004205, HU734_004270, HU734_004370.
* 3-Oxopropanoate => Acetyl-CoA. 3-Oxopropanoate + CoA + NADP+ <=> Acetyl-CoA + CO2 + NADPH + H+ (R00706, EC 1.2.1.18). Catalysed by malonate-semialdehyde dehydrogenase (acetylating) / methylmalonate-semialdehyde dehydrogenase: HU734_004205, HU734_004270, HU734_004370.
* (S)-Methylmalonyl-CoA <=> (R)-Methylmalonyl-CoA. (R)-Methylmalonyl-CoA <=> (S)-Methylmalonyl-CoA (R02765, EC 5.1.99.1). Catalysed by methylmalonyl-CoA/ethylmalonyl-CoA epimerase: HU734_011905.
* Propanoyl-CoA <=> Propionyladenylate. Propionyladenylate + CoA <=> AMP + Propanoyl-CoA (R00926, EC 6.2.1.1, 6.2.1.17). Catalysed by acetyl-CoA synthetase: acs (HU734_008210), HU734_009620, acs (HU734_022360); propionyl-CoA synthetase: HU734_016795.
* Propionyladenylate <=> Propanoate. ATP + Propanoate <=> Diphosphate + Propionyladenylate (R01354, EC 6.2.1.1, 6.2.1.17). Catalysed by acetyl-CoA synthetase: acs, HU734_009620; propionyl-CoA synthetase: HU734_016795.
* Propanoate <=> Propanoyl-CoA. ATP + Propanoate + CoA <=> ADP + Orthophosphate + Propanoyl-CoA (R00920, EC 6.2.1.13). Catalysed by acetate---CoA ligase (ADP-forming): HU734_015270.
* Propanoyl phosphate <=> Propanoyl-CoA. Propanoyl-CoA + Orthophosphate <=> Propanoyl phosphate + CoA (R00921, EC 2.3.1.8). Catalysed by phosphate acetyltransferase: pta (HU734_022010).
* Thiamin diphosphate + 2-Oxobutanoate => 2-(alpha-Hydroxypropyl)thiamine diphosphate. 2-Oxobutanoate + Thiamin diphosphate <=> 2-(alpha-Hydroxypropyl)thiamine diphosphate + CO2 (R10996, EC 1.2.4.4). Catalysed by 2-oxoisovalerate dehydrogenase E1 component subunit alpha: HU734_008350; 2-oxoisovalerate dehydrogenase E1 component subunit beta: HU734_008345.
* 2-(alpha-Hydroxypropyl)thiamine diphosphate + Enzyme N6-(lipoyl)lysine <=> Enzyme N6-(S-propyldihydrolipoyl)lysine + Thiamin diphosphate (R10997, EC 1.2.4.4). Catalysed by 2-oxoisovalerate dehydrogenase E1 component subunit alpha: HU734_008350; 2-oxoisovalerate dehydrogenase E1 component subunit beta: HU734_008345.
* Enzyme N6-(S-propyldihydrolipoyl)lysine => Enzyme N6-(dihydrolipoyl)lysine + Propanoyl-CoA. Propanoyl-CoA + Enzyme N6-(dihydrolipoyl)lysine <=> CoA + Enzyme N6-(S-propyldihydrolipoyl)lysine (R10998, EC 2.3.1.168). Catalysed by 2-oxoisovalerate dehydrogenase E2 component (dihydrolipoyl transacylase): HU734_008340.
* Enzyme N6-(dihydrolipoyl)lysine => Enzyme N6-(lipoyl)lysine. Enzyme N6-(dihydrolipoyl)lysine + NAD+ <=> Enzyme N6-(lipoyl)lysine + NADH + H+ (R07618, EC 1.8.1.4). Catalysed by dihydrolipoyl dehydrogenase: lpdA (HU734_001025), lpdA (HU734_008335), lpdA (HU734_009345).
* 3-Oxopropanoate <=> beta-Alanine. L-Alanine + 3-Oxopropanoate <=> Pyruvate + beta-Alanine (R00907, EC 2.6.1.18). Catalysed by beta-alanine--pyruvate transaminase: HU734_004200.
* Acetyl-CoA => Malonyl-CoA. ATP + Acetyl-CoA + HCO3- <=> ADP + Orthophosphate + Malonyl-CoA (R00742, EC 6.4.1.2). Catalysed by acetyl-CoA carboxylase, biotin carboxylase subunit: accC (HU734_003935); acetyl-CoA carboxylase carboxyl transferase subunit alpha: accA (HU734_006490); acetyl-CoA carboxylase carboxyl transferase subunit beta: accD (HU734_018015); acetyl-CoA carboxylase biotin carboxyl carrier protein: accB (HU734_003940).
* (S)-Methylmalonate semialdehyde => Propanoyl-CoA. (S)-Methylmalonate semialdehyde + CoA + NAD+ <=> Propanoyl-CoA + CO2 + NADH + H+ (R00935, EC 1.2.1.27). Catalysed by malonate-semialdehyde dehydrogenase (acetylating) / methylmalonate-semialdehyde dehydrogenase: HU734_004205, HU734_004270, HU734_004370.
* Succinate <=> Succinyl-CoA. ATP + Succinate + CoA <=> ADP + Orthophosphate + Succinyl-CoA (R00405, EC 6.2.1.5). Catalysed by succinyl-CoA synthetase alpha subunit: sucD (HU734_009355); succinyl-CoA synthetase beta subunit: sucC (HU734_009350).

Modules complete in this genome
* Methylcitrate cycle (M00982)
